Heme O biosynthesis in Terrimicrobium sacchariphilum

Class: Porphyrin-containing compound metabolism. Proteins placed by automatic annotation (unreviewed entries).

Sub-pathway: heme O from protoheme
Step 1 of 1: heme o synthase (EC 2.5.1.141). Genes: ctaB (TSACC_21352, A0A146G557)
  heme b + (2E,6E)-farnesyl diphosphate + H2O = Fe(II)-heme o + diphosphate [RHEA:28070]
